Organism: Tripterygium wilfordii
Source: MapMan bin assignment (PLAZA 5.0)

Scaffold component APC2 (1):
TWI79G0307

Component APC10 (1):
TWI73G0320

Component APC11 (2):
TWI36G1680, TWI75G1241

MapMan bin: Cell cycle organisation > mitosis and meiosis > metaphase to anaphase transition > Anaphase-Promoting Complex/Cyclosome (APC/C)-dependent ubiquitination > APC/C E3 ubiquitin protein ligase complex > catalytic core subcomplex
Identifier: 13.3.3.1.1.3
Parent bin: Cell cycle organisation > mitosis and meiosis > metaphase to anaphase transition > Anaphase-Promoting Complex/Cyclosome (APC/C)-dependent ubiquitination > APC/C E3 ubiquitin protein ligase complex
Child terms with annotated genes: Cell cycle organisation > mitosis and meiosis > metaphase to anaphase transition > Anaphase-Promoting Complex/Cyclosome (APC/C)-dependent ubiquitination > APC/C E3 ubiquitin protein ligase complex > catalytic core subcomplex > scaffold component APC2 (1); Cell cycle organisation > mitosis and meiosis > metaphase to anaphase transition > Anaphase-Promoting Complex/Cyclosome (APC/C)-dependent ubiquitination > APC/C E3 ubiquitin protein ligase complex > catalytic core subcomplex > component APC10 (1); Cell cycle organisation > mitosis and meiosis > metaphase to anaphase transition > Anaphase-Promoting Complex/Cyclosome (APC/C)-dependent ubiquitination > APC/C E3 ubiquitin protein ligase complex > catalytic core subcomplex > component APC11 (2)
